Organism: Pinus taeda

Inferred computationally, by protein orthology, from the curated rice pathway; names of forms and residue numbers follow that pathway's proteins.

Steps (the source gives no order; links and order are inferred where one step's product is used by another):

(1) (1->4)-beta-D-xylan [Golgi lumen]->(1->4)-beta-D-xylan (n+1) [Golgi lumen]
Inputs: (1->4)-beta-D-xylan + UDP-Xyl
Outputs: (1->4)-beta-D-xylan (n+1) + UDP
Compartment: Golgi lumen
Catalyst: glycotransferase family GT43, 1,4-beta-D-xylan synthase activity (EC 2.4.2.24)
Where:
  UDP-Xyl = UDP-alpha-D-xylose(2-)
  (1->4)-beta-D-xylan (n+1) = (1->4)-beta-D-xylan
  glycotransferase family GT43 = any of PITA_000036772-RA, Homologues of Glycosyltransferase family OSGT43E (LOC_Os05g48600)
  Homologues of Glycosyltransferase family OSGT43E (LOC_Os05g48600) = any of PITA_000001033-RA, PITA_000019196-RA, PITA_000017671-RA, PITA_000096501-RA, PITA_000019195-RA, PITA_000093979-RA
Followed by: step 2, step 3

(2) (1->4)-beta-D-xylan (n+1) [Golgi lumen]->glucuronoxylan [Golgi lumen]
Inputs: (1->4)-beta-D-xylan (n+1) + UDP-GlcA
Outputs: glucuronoxylan + UDP
Compartment: Golgi lumen
Catalyst: PITA_000023972-RA, glucuronoxylan glucuronosyltransferase activity
Where:
  UDP-GlcA = UDP-alpha-D-glucuronate(3-)

(3) (1->4)-beta-D-xylan (n+1) [Golgi lumen]->arabinoxylan [Golgi lumen]
Inputs: (1->4)-beta-D-xylan (n+1) + UDP-L-arabinose
Outputs: arabinoxylan + UDP
Compartment: Golgi lumen
Catalyst: Homologues of Glycosyltransferase XAX1 (LOC_Os02g22380), arabinosyltransferase activity
Where:
  Homologues of Glycosyltransferase XAX1 (LOC_Os02g22380) = any of PITA_000004976-RA, PITA_000020536-RA

Genes (10): PITA_000001033-RA, PITA_000004976-RA, PITA_000017671-RA, PITA_000019195-RA, PITA_000019196-RA, PITA_000020536-RA, PITA_000023972-RA, PITA_000036772-RA, PITA_000093979-RA, PITA_000096501-RA

Name of the pathway: Xylan biosynthesis
Plant Reactome R-PTA-5654909; GO: xylan biosynthetic process (GO:0045492)

Parent pathway: Carbohydrate metabolism